Lipoprotein biosynthesis (diacylglyceryl transfer) in Streptomyces palmae

Class: Protein modification. Proteins placed by automatic annotation (unreviewed entries).

Member: phosphatidylglycerol--prolipoprotein diacylglyceryl transferase (EC 2.5.1.145). Genes: lgt (E4099_07850, A0A4Z0H9Z1)
  L-cysteinyl-[prolipoprotein] + a 1,2-diacyl-sn-glycero-3-phospho-(1'-sn-glycerol) = an S-1,2-diacyl-sn-glyceryl-L-cysteinyl-[prolipoprotein] + sn-glycerol 1-phosphate + H(+) [RHEA:56712]
